Organism: Zoysia japonica ssp. nagirizaki
Source: MapMan bin assignment (PLAZA 5.0)

Regulator component (1):
Zjn_sc00057.1.g02140.1.sm.mkhc

MapMan bin: Protein homeostasis > ubiquitin-proteasome system > ubiquitin-fold protein conjugation > Cullin-based ubiquitylation complexes > CUL4-DDB1 E3 ubiquitin ligase complexes > COP10-DET1 module
Identifier: 19.2.2.8.3.3
Parent bin: Protein homeostasis > ubiquitin-proteasome system > ubiquitin-fold protein conjugation > Cullin-based ubiquitylation complexes > CUL4-DDB1 E3 ubiquitin ligase complexes
Child terms with annotated genes: Protein homeostasis > ubiquitin-proteasome system > ubiquitin-fold protein conjugation > Cullin-based ubiquitylation complexes > CUL4-DDB1 E3 ubiquitin ligase complexes > COP10-DET1 module > regulator component DET1 (1)
